DNAJA4: predicted functional interactions
Reactome functional interaction network. Organism: Homo sapiens.

DNAJA4 has a predicted functional interaction (classifier score) with ACTC1 (0.89), AHSA1 (0.89), CCT4 (0.89), CCT6A (0.92), CCT6B (0.92), HSPA1A (0.96), HSPA4 (0.95), HSPA4L (0.92), HSPA5 (0.92), HSPA6 (0.92), HSPA9 (0.95), HSPH1 (0.92), HYOU1 (0.92).